MapMan bin: RNA processing > RNA modification > mRNA methylation > N6-methylated AMP degradation
Species: Sequoiadendron giganteum
Database: MapMan bin assignment (PLAZA 5.0)
Identifier: 16.5.8.4
Parent bin: RNA processing > RNA modification > mRNA methylation
Child terms with annotated genes: RNA processing > RNA modification > mRNA methylation > N6-methylated AMP degradation > N6-methylated-AMP deaminase (MAPDA/ADAL) (1)

RNA processing > RNA modification > mRNA methylation > N6-methylated AMP degradation > N6-methylated-AMP deaminase (MAPDA/ADAL) (1):
SEGI_12484
